Toluene degradation - Vibrio harveyi
KEGG pathway vhr00623
Organism: Vibrio harveyi (Prokaryotes > Bacteria > other Gammaproteobacteria > Vibrio)
The steps and any description are KEGG's general ones. This genome's genes are matched to them by orthology.
Class: Metabolism > Xenobiotics biodegradation and metabolism

## Reactions
  3-Chloro-2-methyldienelactone => 3-Chloro-2-methylmaleylacetate. 3-Chloro-2-methyldienelactone + H2O <=> 3-Chloro-2-methylmaleylacetate (R09220, EC 3.1.1.45). Catalysed by carboxymethylenebutenolidase: AL538_25210.
  2-Chloro-5-methyl-cis-dienelactone => 2-Chloro-5-methylmaleylacetate. 2-Chloro-5-methyl-cis-dienelactone + H2O <=> 2-Chloro-5-methylmaleylacetate (R09222, EC 3.1.1.45). Catalysed by carboxymethylenebutenolidase: AL538_25210.
